FMN biosynthesis in Clostridium cellulovorans 743B

Class: Cofactor biosynthesis. Proteins placed by automatic annotation (unreviewed entries).

Sub-pathway: FMN from riboflavin (ATP route)
Step 1 of 1: riboflavin kinase (EC 2.7.1.26); FAD synthase (EC 2.7.7.2). Genes: Clocel_1792 (D9SKP0)
  riboflavin + ATP = FMN + ADP + H(+) [RHEA:14357]
  FMN + ATP + H(+) = FAD + diphosphate [RHEA:17237]
